Pathway: beta-Alanine metabolism - Janthinobacterium agaricidamnosum
KEGG pathway jag00410
Organism: Janthinobacterium agaricidamnosum (Prokaryotes > Bacteria > Betaproteobacteria > Janthinobacterium)
The steps and any description are KEGG's general ones. This genome's genes are matched to them by orthology.
Class: Metabolism > Metabolism of other amino acids

Pyrimidine degradation, uracil => beta-alanine, thymine => 3-aminoisobutanoate (module M00046, complete in this genome)
(1) Uracil <=> 5,6-Dihydrouracil. 5,6-Dihydrouracil + NAD+ <=> Uracil + NADH + H+ (R00977, EC 1.3.1.1). Catalysed by dihydropyrimidine dehydrogenase (NAD+) subunit PreT: GJA_4398; dihydropyrimidine dehydrogenase (NAD+) subunit PreA: GJA_4397.
(2) 5,6-Dihydrouracil <=> 3-Ureidopropionate. 5,6-Dihydrouracil + H2O <=> 3-Ureidopropionate (R02269, EC 3.5.2.2). Catalysed by dihydropyrimidinase: hydA (GJA_4395).
(3) 3-Ureidopropionate <=> beta-Alanine. 3-Ureidopropionate + H2O <=> beta-Alanine + CO2 + Ammonia (R00905, EC 3.5.1.6). Catalysed by beta-ureidopropionase / N-carbamoyl-L-amino-acid hydrolase: uraD (GJA_4391), GJA_4394.
(4) New starting compound: Thymine => (R)-5,6-Dihydrothymine. (R)-5,6-Dihydrothymine + NAD+ <=> Thymine + NADH + H+ (R11026, EC 1.3.1.1). Catalysed by dihydropyrimidine dehydrogenase (NAD+) subunit PreT: GJA_4398; dihydropyrimidine dehydrogenase (NAD+) subunit PreA: GJA_4397.
(5) (R)-5,6-Dihydrothymine => (R)-3-Ureidoisobutyrate. (R)-5,6-Dihydrothymine + H2O <=> (R)-3-Ureidoisobutyrate (R03055, EC 3.5.2.2). Catalysed by dihydropyrimidinase: hydA.
(6) (R)-3-Ureidoisobutyrate => (R)-3-Amino-2-methylpropanoate. (R)-3-Ureidoisobutyrate + H2O <=> (R)-3-Amino-2-methylpropanoate + CO2 + Ammonia (R04666, EC 3.5.1.6). Catalysed by beta-ureidopropionase / N-carbamoyl-L-amino-acid hydrolase: uraD, GJA_4394.

Further reactions
Propanoyl-CoA <=> Propenoyl-CoA. Electron-transferring flavoprotein + Propanoyl-CoA <=> Reduced electron-transferring flavoprotein + Propenoyl-CoA (R04432, EC 1.3.8.1). Catalysed by butyryl-CoA dehydrogenase: GJA_42.
3-Oxopropanoate => Acetyl-CoA. 3-Oxopropanoate + CoA + NAD+ <=> Acetyl-CoA + CO2 + NADH + H+ (R00705, EC 1.2.1.18, 1.2.1.27). Catalysed by malonate-semialdehyde dehydrogenase (acetylating) / methylmalonate-semialdehyde dehydrogenase: mmsA (GJA_2981), mmsA (GJA_386), mmsA (GJA_4399).
3-Oxopropanoate => Acetyl-CoA. 3-Oxopropanoate + CoA + NADP+ <=> Acetyl-CoA + CO2 + NADPH + H+ (R00706, EC 1.2.1.18). Catalysed by malonate-semialdehyde dehydrogenase (acetylating) / methylmalonate-semialdehyde dehydrogenase: mmsA.
3-Oxopropanoate <=> beta-Alanine. L-Alanine + 3-Oxopropanoate <=> Pyruvate + beta-Alanine (R00907, EC 2.6.1.18). Catalysed by beta-alanine--pyruvate transaminase: GJA_4400.
beta-Alanine => Pantothenate. ATP + (R)-Pantoate + beta-Alanine <=> AMP + Diphosphate + Pantothenate (R02473, EC 6.3.2.1). Catalysed by pantoate--beta-alanine ligase: panC (GJA_1521).
L-Aspartate => beta-Alanine. L-Aspartate <=> beta-Alanine + CO2 (R00489, EC 4.1.1.15). Catalysed by glutamate decarboxylase: GJA_1980.
3-Aminopropanal => beta-Alanine. 3-Aminopropanal + NAD+ + H2O <=> beta-Alanine + NADH + H+ (R00904, EC 1.2.1.3). Catalysed by aldehyde dehydrogenase (NAD+): GJA_1858, ALDH3A2 (GJA_2363), GJA_2759, GJA_4413.
4-Aminobutyraldehyde => 4-Aminobutanoate. 4-Aminobutyraldehyde + NAD+ + H2O <=> 4-Aminobutanoate + NADH + H+ (R02549, EC 1.2.1.3). Catalysed by aldehyde dehydrogenase (NAD+): GJA_1858, ALDH3A2, GJA_2759, GJA_4413.

Modules complete in this genome
Pyrimidine degradation, uracil => beta-alanine, thymine => 3-aminoisobutanoate (M00046)
